Pathway: Acarbose and validamycin biosynthesis - Mergibacter septicus
KEGG pathway msep00525
Organism: Mergibacter septicus (Prokaryotes > Bacteria > other Gammaproteobacteria > Mergibacter)
The steps and any description are KEGG's general ones. This genome's genes are matched to them by orthology.
Only part of this genome's gene assignments is listed here.
Class: Metabolism > Biosynthesis of other secondary metabolites

Reactions
dTDP-glucose => dTDP-4-oxo-6-deoxy-D-glucose. dTDP-glucose <=> dTDP-4-oxo-6-deoxy-D-glucose + H2O (R06513, EC 4.2.1.46). Catalysed by dTDP-glucose 4,6-dehydratase: rfbB (CEP49_08485).
